Pathway: D-Amino acid metabolism - Sinomonas atrocyanea
KEGG pathway satk00470
Organism: Sinomonas atrocyanea (Prokaryotes > Bacteria > Actinomycetota > Sinomonas)
Genes are placed on KEGG's reference pathway by orthology. The organism may not use every step.
Class: Metabolism > Metabolism of other amino acids

## Reactions
* D-Arginine => 5-Guanidino-2-oxopentanoate. D-Arginine + Acceptor + H2O <=> 5-Guanidino-2-oxopentanoate + Ammonia + Reduced acceptor (R11018, EC 1.4.99.6). Catalysed by D-arginine dehydrogenase: SA2016_1571.
* D-Arginine => D-Ornithine. D-Arginine + H2O <=> D-Ornithine + Urea (R02458, EC 3.5.3.10). Catalysed by guanidinobutyrase / D-arginase: SA2016_1172.
* L-Alanine <=> D-Alanine (R00401, EC 5.1.1.1). Catalysed by alanine racemase: SA2016_2812.
* D-Alanine => D-Alanyl-D-alanine. ATP + 2 D-Alanine <=> ADP + Orthophosphate + D-Alanyl-D-alanine (R01150, EC 6.3.2.4). Catalysed by D-alanine-D-alanine ligase: SA2016_2419.
* L-Aspartate <=> D-Aspartate (R00491, EC 5.1.1.13). Catalysed by aspartate racemase: SA2016_0875.
* D-Glutamine => D-Glutamate. D-Glutamine + H2O <=> D-Glutamate + Ammonia (R01579, EC 3.5.1.2). Catalysed by glutaminase: SA2016_3400; phosphoribosylformylglycinamidine synthase subunit PurQ / glutaminase: SA2016_0511.
* D-Glutamate => UDP-N-acetylmuramoyl-L-alanyl-D-glutamate. ATP + UDP-N-acetylmuramoyl-L-alanine + D-Glutamate <=> ADP + Orthophosphate + UDP-N-acetylmuramoyl-L-alanyl-D-glutamate (R02783, EC 6.3.2.9). Catalysed by UDP-N-acetylmuramoylalanine--D-glutamate ligase: SA2016_1811.
* N-Acetyl-D-glutamate <=> N-Acetyl-L-glutamate (R13097, EC 5.1.1.25). Catalysed by L-Ala-D/L-Glu epimerase / N-acetyl-D-glutamate racemase: SA2016_0102.
* L-Glutamate <=> D-Glutamate (R00260, EC 5.1.1.3). Catalysed by glutamate racemase: SA2016_2506.
* D-Cysteine => Pyruvate. D-Cysteine + H2O <=> Hydrogen sulfide + Ammonia + Pyruvate (R01874, EC 4.4.1.15). Catalysed by D-cysteine desulfhydrase: SA2016_0874.
* LL-2,6-Diaminoheptanedioate <=> meso-2,6-Diaminoheptanedioate (R02735, EC 5.1.1.7). Catalysed by diaminopimelate epimerase: SA2016_1692.
* meso-2,6-Diaminoheptanedioate => L-Lysine. meso-2,6-Diaminoheptanedioate <=> L-Lysine + CO2 (R00451, EC 4.1.1.20). Catalysed by diaminopimelate decarboxylase: SA2016_2551.
